A KEGG organism pathway
Organism: Telmatherina bonti
The steps and any description are KEGG's general ones. This genome's genes are matched to them by orthology.
Only part of this genome's gene assignments is listed here.

Reactions
Lc4Cer => 3'-isoLM1. CMP-N-acetylneuraminate + Lc4Cer <=> CMP + 3'-isoLM1 (R06153, EC 2.4.3.6). Catalysed by N-acetyllactosaminide alpha-2,3-sialyltransferase (sialyltransferase 6): LOC306757964 (306757964).

Name of this pathway: Glycosphingolipid biosynthesis - lacto and neolacto series - Telmatherina bonti
KEGG pathway tbt00601
Class: Metabolism > Glycan biosynthesis and metabolism
